Clusters of the STRING functional association network
Organism: Oryza nivara

Transcription export complex, and C-terminal duplication domain of Friend of PRMT1: A0A0E0FN03, A0A0E0FXL6, A0A0E0GCD2, A0A0E0GPE3, A0A0E0HNM2, A0A0E0HWP6, A0A0E0I7H1, A0A0E0IHM9, A0A0E0IIB5, A0A0E0J4V6
Transcription export complex, and THO complex: A0A0E0FXL6, A0A0E0GCD2, A0A0E0I7H1, A0A0E0IIB5, A0A0E0J4V6
U2AF complex, and Nuclear speck: A0A0E0FGG4, A0A0E0FKZ5, A0A0E0FQQ4, A0A0E0FZ00, A0A0E0FZ66, A0A0E0G0C8, A0A0E0G884, A0A0E0G930, A0A0E0G9Q7, A0A0E0GDW0, A0A0E0GGJ2, A0A0E0GKY1, A0A0E0GM89, A0A0E0GMQ3, A0A0E0GNI3, A0A0E0GX78, A0A0E0H7J5, A0A0E0H8R5, A0A0E0HA05, A0A0E0HIG9, A0A0E0HQ19, A0A0E0HZ89, A0A0E0I472, A0A0E0I4J4, A0A0E0I5K0, A0A0E0IDK3, A0A0E0ILM0, A0A0E0IP38, A0A0E0IUE8, A0A0E0J476, A0A0E0J4M3, A0A0E0J5J7, A0A0E0JB16
Nuclear speck: A0A0E0FGG4, A0A0E0FKZ5, A0A0E0G0C8, A0A0E0G884, A0A0E0G930, A0A0E0G9Q7, A0A0E0GDW0, A0A0E0GKY1, A0A0E0GM89, A0A0E0GMQ3, A0A0E0GNI3, A0A0E0GX78, A0A0E0H7J5, A0A0E0H8R5, A0A0E0HA05, A0A0E0HQ19, A0A0E0HZ89, A0A0E0I472, A0A0E0I4J4, A0A0E0I5K0, A0A0E0IDK3, A0A0E0IP38, A0A0E0IUE8, A0A0E0J5J7, A0A0E0JB16
Nuclear speck: A0A0E0FGG4, A0A0E0FKZ5, A0A0E0G0C8, A0A0E0G930, A0A0E0G9Q7, A0A0E0GDW0, A0A0E0GKY1, A0A0E0GM89, A0A0E0GMQ3, A0A0E0GNI3, A0A0E0GX78, A0A0E0HA05, A0A0E0HQ19, A0A0E0HZ89, A0A0E0I472, A0A0E0I4J4, A0A0E0I5K0, A0A0E0IDK3, A0A0E0J5J7
Nuclear speck: A0A0E0FGG4, A0A0E0FKZ5, A0A0E0G930, A0A0E0G9Q7, A0A0E0GDW0, A0A0E0GM89, A0A0E0GMQ3, A0A0E0GX78, A0A0E0HA05, A0A0E0I472, A0A0E0I4J4, A0A0E0IDK3, A0A0E0J5J7
Nuclear speck: A0A0E0FKZ5, A0A0E0G9Q7, A0A0E0GX78, A0A0E0I472, A0A0E0I4J4, A0A0E0J5J7
Nuclear speck: A0A0E0G930, A0A0E0GDW0, A0A0E0GM89, A0A0E0GMQ3, A0A0E0IDK3
Nuclear dicing body, and Nuclear speck: A0A0E0G0C8, A0A0E0GKY1, A0A0E0GNI3, A0A0E0HQ19, A0A0E0I5K0
pre-mRNA 3-splice site binding, and U1 snRNA binding: A0A0E0G884, A0A0E0H7J5, A0A0E0H8R5, A0A0E0IP38, A0A0E0IUE8, A0A0E0JB16
U2AF complex: A0A0E0FQQ4, A0A0E0GGJ2, A0A0E0HIG9, A0A0E0ILM0, A0A0E0J476, A0A0E0J4M3
Mixed, incl. RSF complex, and Glycine rich nucleic binding domain: A0A0E0G1V2, A0A0E0GG48, A0A0E0GV45, A0A0E0H9C7, A0A0E0HTS2, A0A0E0HXT8, A0A0E0I491, A0A0E0I875, A0A0E0IDW9, A0A0E0IUD1
Mixed, incl. OCRE domain, and Regulation of ribosome biogenesis: A0A0E0G1V2, A0A0E0GG48, A0A0E0H9C7, A0A0E0HTS2, A0A0E0I875
Transcription export complex 2, and Centriole: A0A0E0HTS3, A0A0E0I418, A0A0E0I4W9, A0A0E0IIS6, A0A0E0IPM4
mRNA splice site selection, and Primary miRNA processing: A0A0E0FMM8, A0A0E0FN69, A0A0E0FXK5, A0A0E0G9L7, A0A0E0G9T4, A0A0E0GIT9, A0A0E0GMC1, A0A0E0GWB4, A0A0E0HES4, A0A0E0I028, A0A0E0IB59, A0A0E0IBU2, A0A0E0IEK6, A0A0E0IFT3
Mixed, incl. FF domain, and PWI domain superfamily: A0A0E0FMM8, A0A0E0GIT9, A0A0E0I028, A0A0E0IBU2, A0A0E0IFT3
Nuclear cap binding complex, and SERRATE/Ars2: A0A0E0FN69, A0A0E0G9T4, A0A0E0GMC1, A0A0E0HES4, A0A0E0IEK6
Mixed, incl. K Homology domain, type 1, and Regulation of RNA splicing: A0A0E0FJ70, A0A0E0FJT7, A0A0E0FLW8, A0A0E0FMW8, A0A0E0FPM8, A0A0E0FRN2, A0A0E0FW64, A0A0E0G0A7, A0A0E0G0F9, A0A0E0G4Q1, A0A0E0G4Q6, A0A0E0GCQ7, A0A0E0GDW2, A0A0E0GKL1, A0A0E0GMV8, A0A0E0GMV9, A0A0E0GMW1, A0A0E0GQR4, A0A0E0GW38, A0A0E0H3S1, A0A0E0H9K2, A0A0E0HB54, A0A0E0HB83, A0A0E0HGM5, A0A0E0HH19, A0A0E0HQ91, A0A0E0HQG1, A0A0E0HRB4, A0A0E0HU03, A0A0E0HXE5, A0A0E0HXL4, A0A0E0HZT6, A0A0E0I005, A0A0E0I0Z6, A0A0E0I6U1, A0A0E0I749, A0A0E0I887, A0A0E0IBP0, A0A0E0IDP1, A0A0E0IEQ4, A0A0E0IFQ7, A0A0E0IGI1, A0A0E0IHN7, A0A0E0ILR6, A0A0E0IMD9, A0A0E0INP0, A0A0E0IPJ8, A0A0E0IS25, A0A0E0ITF3, A0A0E0IUM8, A0A0E0IWK6, A0A0E0IXT8, A0A0E0IY23, A0A0E0IY41, A0A0E0IYC1, A0A0E0J0B1, A0A0E0J214, A0A0E0J882, A0A0E0JBZ9
Mixed, incl. K Homology domain, type 1, and Cold shock domain: A0A0E0FJ70, A0A0E0FJT7, A0A0E0FLW8, A0A0E0FMW8, A0A0E0FPM8, A0A0E0FRN2, A0A0E0FW64, A0A0E0G0A7, A0A0E0G0F9, A0A0E0G4Q1, A0A0E0G4Q6, A0A0E0GCQ7, A0A0E0GDW2, A0A0E0GKL1, A0A0E0GMV8, A0A0E0GMV9, A0A0E0GMW1, A0A0E0GQR4, A0A0E0GW38, A0A0E0H3S1, A0A0E0H9K2, A0A0E0HB54, A0A0E0HB83, A0A0E0HGM5, A0A0E0HH19, A0A0E0HQ91, A0A0E0HQG1, A0A0E0HU03, A0A0E0HXE5, A0A0E0HZT6, A0A0E0I005, A0A0E0I0Z6, A0A0E0I6U1, A0A0E0I749, A0A0E0I887, A0A0E0IBP0, A0A0E0IEQ4, A0A0E0IFQ7, A0A0E0IGI1, A0A0E0IHN7, A0A0E0ILR6, A0A0E0INP0, A0A0E0IPJ8, A0A0E0ITF3, A0A0E0IUM8, A0A0E0IWK6, A0A0E0IXT8, A0A0E0IY23, A0A0E0IY41, A0A0E0IYC1, A0A0E0J0B1, A0A0E0J214, A0A0E0J882, A0A0E0JBZ9
Mixed, incl. K homology RNA-binding domain, and Cold shock domain: A0A0E0FJ70, A0A0E0FJT7, A0A0E0FLW8, A0A0E0FMW8, A0A0E0FRN2, A0A0E0FW64, A0A0E0G0A7, A0A0E0GCQ7, A0A0E0GDW2, A0A0E0GKL1, A0A0E0GMV8, A0A0E0GMV9, A0A0E0GMW1, A0A0E0GQR4, A0A0E0GW38, A0A0E0H3S1, A0A0E0H9K2, A0A0E0HB54, A0A0E0HB83, A0A0E0HH19, A0A0E0HQ91, A0A0E0HQG1, A0A0E0HU03, A0A0E0HXE5, A0A0E0HZT6, A0A0E0I005, A0A0E0I0Z6, A0A0E0I6U1, A0A0E0I749, A0A0E0I887, A0A0E0IBP0, A0A0E0IEQ4, A0A0E0IFQ7, A0A0E0IGI1, A0A0E0IHN7, A0A0E0ILR6, A0A0E0INP0, A0A0E0IPJ8, A0A0E0ITF3, A0A0E0IUM8, A0A0E0IXT8, A0A0E0IY23, A0A0E0IY41, A0A0E0IYC1, A0A0E0J0B1, A0A0E0J214, A0A0E0J882, A0A0E0JBZ9
Mixed, incl. Cold shock domain, and K homology RNA-binding domain: A0A0E0FJ70, A0A0E0FJT7, A0A0E0FLW8, A0A0E0FMW8, A0A0E0FRN2, A0A0E0FW64, A0A0E0G0A7, A0A0E0GCQ7, A0A0E0GKL1, A0A0E0GMV9, A0A0E0GMW1, A0A0E0GQR4, A0A0E0GW38, A0A0E0H3S1, A0A0E0H9K2, A0A0E0HB54, A0A0E0HB83, A0A0E0HH19, A0A0E0HQ91, A0A0E0HQG1, A0A0E0HU03, A0A0E0HXE5, A0A0E0I005, A0A0E0I0Z6, A0A0E0I6U1, A0A0E0IBP0, A0A0E0IEQ4, A0A0E0IFQ7, A0A0E0IGI1, A0A0E0IHN7, A0A0E0ILR6, A0A0E0IPJ8, A0A0E0ITF3, A0A0E0IUM8, A0A0E0IXT8, A0A0E0IY23, A0A0E0IY41, A0A0E0J0B1, A0A0E0J214, A0A0E0J882, A0A0E0JBZ9
Mixed, incl. Cold shock domain, and Regulation of cell fate determination: A0A0E0FLW8, A0A0E0FMW8, A0A0E0FRN2, A0A0E0G0A7, A0A0E0GCQ7, A0A0E0GKL1, A0A0E0GMV9, A0A0E0GMW1, A0A0E0GQR4, A0A0E0GW38, A0A0E0H9K2, A0A0E0HB54, A0A0E0HB83, A0A0E0HH19, A0A0E0HQ91, A0A0E0HQG1, A0A0E0HU03, A0A0E0HXE5, A0A0E0I005, A0A0E0I0Z6, A0A0E0I6U1, A0A0E0IEQ4, A0A0E0IFQ7, A0A0E0IGI1, A0A0E0IHN7, A0A0E0ILR6, A0A0E0IPJ8, A0A0E0IXT8, A0A0E0IY23, A0A0E0IY41, A0A0E0J0B1, A0A0E0J214, A0A0E0J882, A0A0E0JBZ9
Mixed, incl. Cold shock domain, and Zinc finger, RanBP2-type superfamily: A0A0E0FLW8, A0A0E0FMW8, A0A0E0FRN2, A0A0E0G0A7, A0A0E0GKL1, A0A0E0GMV9, A0A0E0GMW1, A0A0E0GQR4, A0A0E0H9K2, A0A0E0HB54, A0A0E0HB83, A0A0E0HH19, A0A0E0HQ91, A0A0E0HU03, A0A0E0HXE5, A0A0E0I005, A0A0E0I0Z6, A0A0E0I6U1, A0A0E0IEQ4, A0A0E0IGI1, A0A0E0IHN7, A0A0E0ILR6, A0A0E0IXT8, A0A0E0IY23, A0A0E0IY41, A0A0E0J0B1, A0A0E0J882, A0A0E0JBZ9
Mixed, incl. Cold shock domain, and TAF15/EWS/TLS family: A0A0E0FMW8, A0A0E0FRN2, A0A0E0G0A7, A0A0E0GKL1, A0A0E0GQR4, A0A0E0H9K2, A0A0E0HB54, A0A0E0HB83, A0A0E0HH19, A0A0E0HQ91, A0A0E0HU03, A0A0E0HXE5, A0A0E0I005, A0A0E0I0Z6, A0A0E0I6U1, A0A0E0IEQ4, A0A0E0IGI1, A0A0E0ILR6, A0A0E0IXT8, A0A0E0IY23, A0A0E0IY41, A0A0E0J0B1, A0A0E0JBZ9
Mixed, incl. Cold shock domain, and TAF15/EWS/TLS family: A0A0E0FMW8, A0A0E0FRN2, A0A0E0G0A7, A0A0E0GKL1, A0A0E0GQR4, A0A0E0H9K2, A0A0E0HH19, A0A0E0HQ91, A0A0E0HXE5, A0A0E0I005, A0A0E0I0Z6, A0A0E0I6U1, A0A0E0IEQ4, A0A0E0IGI1, A0A0E0ILR6, A0A0E0IXT8, A0A0E0IY23, A0A0E0IY41
Mixed, incl. Cold-shock (CSD) domain, and TAF15/EWS/TLS family: A0A0E0FRN2, A0A0E0G0A7, A0A0E0GKL1, A0A0E0HQ91, A0A0E0HXE5, A0A0E0I005, A0A0E0I0Z6, A0A0E0I6U1, A0A0E0ILR6, A0A0E0IXT8
Mixed, incl. Cold-shock (CSD) domain, and SPRY domain: A0A0E0GKL1, A0A0E0HXE5, A0A0E0I0Z6, A0A0E0I6U1, A0A0E0IXT8
Mixed, incl. TAF15/EWS/TLS family, and Cold-shock (CSD) domain: A0A0E0GQR4, A0A0E0H9K2, A0A0E0HH19, A0A0E0IGI1, A0A0E0IY41
Mixed, incl. Regulation of cell fate determination, and Cold shock domain: A0A0E0HB54, A0A0E0HB83, A0A0E0HU03, A0A0E0J0B1, A0A0E0JBZ9
Mixed, incl. PTBPH1/PTBPH2, RNA recognition motif 1, and Cold-shock (CSD) domain: A0A0E0FLW8, A0A0E0GMV9, A0A0E0GMW1, A0A0E0IHN7, A0A0E0J882
Mixed, incl. Positive regulation of mRNA processing, and mRNA 3-UTR binding: A0A0E0FLV7, A0A0E0FPJ0, A0A0E0FZL0, A0A0E0G2W6, A0A0E0GC43, A0A0E0GCZ0, A0A0E0GKB6, A0A0E0GRW5, A0A0E0GUB3, A0A0E0H5C3, A0A0E0HB78, A0A0E0HB79, A0A0E0HDL5, A0A0E0HVP1, A0A0E0HW84, A0A0E0HWT7, A0A0E0HXL9, A0A0E0I2X4, A0A0E0IB88, A0A0E0J4D8
Mixed, incl. Positive regulation of mRNA processing, and mRNA 3-UTR binding: A0A0E0FLV7, A0A0E0G2W6, A0A0E0GCZ0, A0A0E0GUB3, A0A0E0H5C3, A0A0E0HB79, A0A0E0HDL5, A0A0E0HVP1, A0A0E0HW84, A0A0E0HWT7, A0A0E0HXL9, A0A0E0I2X4
Mixed, incl. Positive regulation of mRNA processing, and Phospholipase C, phosphatidylinositol-specific, Y domain: A0A0E0FLV7, A0A0E0G2W6, A0A0E0GUB3, A0A0E0HB79, A0A0E0HVP1, A0A0E0HW84, A0A0E0HWT7
Mixed, incl. Nuclear polyadenylated RNA-binding protein Nab2/ZC3H14, and Ribosomal protein S17: A0A0E0GGL4, A0A0E0GJX8, A0A0E0H216, A0A0E0H3Z6, A0A0E0H841, A0A0E0HDN5, A0A0E0HSQ1, A0A0E0IDN9, A0A0E0IE22, A0A0E0J4M9, A0A0E0JCQ4
Nuclear polyadenylated RNA-binding protein Nab2/ZC3H14, and Ribosomal protein S17: A0A0E0GGL4, A0A0E0H216, A0A0E0H841, A0A0E0IE22, A0A0E0JCQ4
Mixed, incl. Biosynthesis of various secondary metabolites - part 2, and F-box protein EID1-like: A0A0E0FNY7, A0A0E0FVI2, A0A0E0I0G5, A0A0E0IND4, A0A0E0IU02, A0A0E0IUF4, A0A0E0J858, A0A0E0J9R0, A0A0E0J9R1, A0A0E0J9R4, A0A0E0JA35
Mixed, incl. Biosynthesis of various secondary metabolites - part 2, and F-box protein EID1-like: A0A0E0FVI2, A0A0E0IND4, A0A0E0IU02, A0A0E0IUF4, A0A0E0J858, A0A0E0J9R0
CCR4-NOT complex: A0A0E0FJD3, A0A0E0FJD8, A0A0E0FNH0, A0A0E0G554, A0A0E0G5B0, A0A0E0G6R2, A0A0E0G8H7, A0A0E0G8V1, A0A0E0GCW3, A0A0E0GDQ4, A0A0E0GE21, A0A0E0GFJ5, A0A0E0GFX0, A0A0E0GHA6, A0A0E0GK61, A0A0E0GR57, A0A0E0GR61, A0A0E0GTI9, A0A0E0GUK0, A0A0E0H1T3, A0A0E0H5V8, A0A0E0H6U4, A0A0E0H7Y3, A0A0E0H9P0, A0A0E0HBX1, A0A0E0HC87, A0A0E0HCK3, A0A0E0HDV2, A0A0E0HE23, A0A0E0HH73, A0A0E0HJK8, A0A0E0HKM8, A0A0E0HLI0, A0A0E0HQ79, A0A0E0HX48, A0A0E0ICH9, A0A0E0IGF4, A0A0E0IJK4, A0A0E0IKR4, A0A0E0IP80, A0A0E0IP85, A0A0E0IP88, A0A0E0IPB9, A0A0E0IPC0, A0A0E0IS05, A0A0E0IS74, A0A0E0IS86, A0A0E0IS88, A0A0E0IS94, A0A0E0IWD3, A0A0E0J050, A0A0E0J5R4, A0A0E0J7S1, A0A0E0JBP3
CCR4-NOT complex: A0A0E0FJD8, A0A0E0FNH0, A0A0E0G554, A0A0E0G5B0, A0A0E0G6R2, A0A0E0G8H7, A0A0E0G8V1, A0A0E0GCW3, A0A0E0GDQ4, A0A0E0GE21, A0A0E0GFJ5, A0A0E0GFX0, A0A0E0GHA6, A0A0E0GR57, A0A0E0GR61, A0A0E0GTI9, A0A0E0GUK0, A0A0E0H1T3, A0A0E0H5V8, A0A0E0H6U4, A0A0E0H7Y3, A0A0E0H9P0, A0A0E0HBX1, A0A0E0HC87, A0A0E0HCK3, A0A0E0HDV2, A0A0E0HE23, A0A0E0HH73, A0A0E0HJK8, A0A0E0HKM8, A0A0E0HQ79, A0A0E0HX48, A0A0E0ICH9, A0A0E0IGF4, A0A0E0IJK4, A0A0E0IP80, A0A0E0IP85, A0A0E0IP88, A0A0E0IPB9, A0A0E0IPC0, A0A0E0IS05, A0A0E0IS74, A0A0E0IS86, A0A0E0IS88, A0A0E0IWD3, A0A0E0J050, A0A0E0J5R4, A0A0E0J7S1, A0A0E0JBP3
CCR4-NOT complex: A0A0E0G554, A0A0E0G5B0, A0A0E0G6R2, A0A0E0G8H7, A0A0E0G8V1, A0A0E0GCW3, A0A0E0GDQ4, A0A0E0GE21, A0A0E0GFJ5, A0A0E0GFX0, A0A0E0GHA6, A0A0E0GR57, A0A0E0GR61, A0A0E0GTI9, A0A0E0GUK0, A0A0E0H1T3, A0A0E0H5V8, A0A0E0H6U4, A0A0E0H7Y3, A0A0E0H9P0, A0A0E0HBX1, A0A0E0HC87, A0A0E0HDV2, A0A0E0HH73, A0A0E0HJK8, A0A0E0HKM8, A0A0E0HQ79, A0A0E0HX48, A0A0E0ICH9, A0A0E0IGF4, A0A0E0IJK4, A0A0E0IP85, A0A0E0IP88, A0A0E0IPB9, A0A0E0IPC0, A0A0E0IS05, A0A0E0IS74, A0A0E0IS86, A0A0E0IS88, A0A0E0IWD3, A0A0E0J050, A0A0E0J5R4, A0A0E0J7S1, A0A0E0JBP3
